Pathway: Glycolysis / Gluconeogenesis - Kosmotoga olearia
KEGG pathway kol00010
Organism: Kosmotoga olearia (Prokaryotes > Bacteria > Thermotogota > Kosmotoga)
The steps and any description are KEGG's general ones. This genome's genes are matched to them by orthology.
Class: Metabolism > Carbohydrate metabolism

Glycolysis is the process of converting glucose into pyruvate and generating small amounts of ATP (energy) and NADH (reducing power). It is a central pathway that produces important precursor metabolites: six-carbon compounds of glucose-6P and fructose-6P and three-carbon compounds of glycerone-P, glyceraldehyde-3P, glycerate-3P, phosphoenolpyruvate, and pyruvate. Acetyl-CoA, another important precursor metabolite, is produced by oxidative decarboxylation of pyruvate. When the enzyme genes of this pathway are examined in completely sequenced genomes, the reaction steps of three-carbon compounds from glycerone-P to pyruvate form a conserved core module, which is found in almost all organisms and which sometimes contains operon structures in bacterial genomes. Gluconeogenesis is a synthesis pathway of glucose from noncarbohydrate precursors. It is essentially a reversal of glycolysis with minor variations of alternative paths.

Glycolysis (Embden-Meyerhof pathway), glucose => pyruvate (module M00001, complete in this genome)
(1) alpha-D-Glucose => alpha-D-Glucose 6-phosphate. ATP + alpha-D-Glucose <=> ADP + alpha-D-Glucose 6-phosphate (R01786, EC 2.7.1.2). Catalysed by glucokinase: Kole_1176, Kole_1870.
(2) alpha-D-Glucose 6-phosphate <=> D-Fructose 6-phosphate (R13199, EC 5.3.1.9). Catalysed by glucose-6-phosphate isomerase: Kole_0178.
(3) D-Fructose 6-phosphate => D-Fructose 1,6-bisphosphate. ATP + D-Fructose 6-phosphate <=> ADP + D-Fructose 1,6-bisphosphate (R00756, EC 2.7.1.11). Catalysed by 6-phosphofructokinase 1: Kole_1624; 6-phosphofructokinase 2: Kole_0851; ATP-dependent phosphofructokinase / diphosphate-dependent phosphofructokinase: Kole_1014, Kole_1696.
(4) D-Fructose 1,6-bisphosphate <=> Glycerone phosphate + D-Glyceraldehyde 3-phosphate (R01068, EC 4.1.2.13). Catalysed by fructose-bisphosphate aldolase, class II: Kole_1652.
(5) Glycerone phosphate <=> D-Glyceraldehyde 3-phosphate. D-Glyceraldehyde 3-phosphate <=> Glycerone phosphate (R01015, EC 5.3.1.1). Catalysed by triosephosphate isomerase (TIM): Kole_2022.
(6) D-Glyceraldehyde 3-phosphate <=> 3-Phospho-D-glyceroyl phosphate. D-Glyceraldehyde 3-phosphate + Orthophosphate + NAD+ <=> 3-Phospho-D-glyceroyl phosphate + NADH + H+ (R01061, EC 1.2.1.12, 1.2.1.59). Catalysed by glyceraldehyde 3-phosphate dehydrogenase (phosphorylating): Kole_2020; glyceraldehyde-3-phosphate dehydrogenase (NAD(P)+) (phosphorylating): Kole_0996. Alternatively: D-Glyceraldehyde 3-phosphate + Orthophosphate + NADP+ <=> 3-Phospho-D-glyceroyl phosphate + NADPH + H+ (R01063, EC 1.2.1.59). Catalysed by glyceraldehyde-3-phosphate dehydrogenase (NAD(P)+) (phosphorylating): Kole_0996.
(7) 3-Phospho-D-glyceroyl phosphate <=> 3-Phospho-D-glycerate. ATP + 3-Phospho-D-glycerate <=> ADP + 3-Phospho-D-glyceroyl phosphate (R01512, EC 2.7.2.3). Catalysed by phosphoglycerate kinase: Kole_0995, Kole_2021.
(8) 3-Phospho-D-glycerate <=> 2-Phospho-D-glycerate. 2-Phospho-D-glycerate <=> 3-Phospho-D-glycerate (R01518, EC 5.4.2.11, 5.4.2.12). Catalysed by 2,3-bisphosphoglycerate-dependent phosphoglycerate mutase: Kole_0519; 2,3-bisphosphoglycerate-independent phosphoglycerate mutase: Kole_1526.
(9) 2-Phospho-D-glycerate <=> Phosphoenolpyruvate. 2-Phospho-D-glycerate <=> Phosphoenolpyruvate + H2O (R00658, EC 4.2.1.11). Catalysed by enolase 1/2/3: Kole_1705.
(10) Phosphoenolpyruvate => Pyruvate. ATP + Pyruvate <=> ADP + Phosphoenolpyruvate (R00200, EC 2.7.1.40). Catalysed by pyruvate kinase: Kole_1625, Kole_0918.

Gluconeogenesis, oxaloacetate => fructose-6P (module M00003, complete in this genome)
(1) Oxaloacetate => Phosphoenolpyruvate. ATP + Oxaloacetate <=> ADP + Phosphoenolpyruvate + CO2 (R00341, EC 4.1.1.49). Catalysed by phosphoenolpyruvate carboxykinase (ATP): Kole_0847.
(2) Phosphoenolpyruvate <=> 2-Phospho-D-glycerate. Reaction R00658 (Kole_1705), as in step 9 of module M00001.
(3) 2-Phospho-D-glycerate <=> 3-Phospho-D-glycerate. Reaction R01518 (Kole_0519, Kole_1526), as in step 8 of module M00001.
(4) 3-Phospho-D-glycerate <=> 3-Phospho-D-glyceroyl phosphate. Reaction R01512 (Kole_0995, Kole_2021), as in step 7 of module M00001.
(5) 3-Phospho-D-glyceroyl phosphate <=> D-Glyceraldehyde 3-phosphate. Reaction R01061 (Kole_2020, Kole_0996), as in step 6 of module M00001. Alternatively: Reaction R01063 (Kole_0996), as in step 6 of module M00001.
(6) D-Glyceraldehyde 3-phosphate <=> Glycerone phosphate. Reaction R01015 (Kole_2022), as in step 5 of module M00001.
(7) Glycerone phosphate + D-Glyceraldehyde 3-phosphate <=> D-Fructose 1,6-bisphosphate. Reaction R01068 (Kole_1652), as in step 4 of module M00001.
(8) D-Fructose 1,6-bisphosphate => D-Fructose 6-phosphate. D-Fructose 1,6-bisphosphate + H2O <=> D-Fructose 6-phosphate + Orthophosphate (R00762, EC 3.1.3.11). Catalysed by fructose-1,6-bisphosphatase II: Kole_0646.

Further reactions
- Pyruvate <=> Acetyl-CoA. 2 Reduced ferredoxin + Acetyl-CoA + CO2 + 2 H+ <=> 2 Oxidized ferredoxin + Pyruvate + CoA (R01196, EC 1.2.7.1, 1.2.7.11). Catalysed by pyruvate ferredoxin oxidoreductase alpha subunit: Kole_0381; pyruvate ferredoxin oxidoreductase beta subunit: Kole_0382; pyruvate ferredoxin oxidoreductase delta subunit: Kole_0380; pyruvate ferredoxin oxidoreductase gamma subunit: Kole_0379; 2-oxoglutarate/2-oxoacid ferredoxin oxidoreductase subunit alpha: Kole_2137, Kole_2160, Kole_1740; 2-oxoglutarate/2-oxoacid ferredoxin oxidoreductase subunit beta: Kole_0320, Kole_2136, Kole_2159.
- Enzyme N6-(dihydrolipoyl)lysine <=> Enzyme N6-(lipoyl)lysine. Enzyme N6-(dihydrolipoyl)lysine + NAD+ <=> Enzyme N6-(lipoyl)lysine + NADH + H+ (R07618, EC 1.8.1.4). Catalysed by dihydrolipoyl dehydrogenase: Kole_1390.
- beta-D-Glucose => beta-D-Glucose 6-phosphate. ATP + beta-D-Glucose <=> ADP + beta-D-Glucose 6-phosphate (R01600, EC 2.7.1.2). Catalysed by glucokinase: Kole_1176, Kole_1870.
- alpha-D-Glucose 6-phosphate <=> beta-D-Glucose 6-phosphate (R02739, EC 5.3.1.9). Catalysed by glucose-6-phosphate isomerase: Kole_0178.
- alpha-D-Glucose 6-phosphate <=> beta-D-Fructose 6-phosphate (R02740, EC 5.3.1.9). Catalysed by glucose-6-phosphate isomerase: Kole_0178.
- D-Fructose 6-phosphate <=> D-Fructose 1,6-bisphosphate. Diphosphate + D-Fructose 6-phosphate <=> Orthophosphate + D-Fructose 1,6-bisphosphate (R00764, EC 2.7.1.90). Catalysed by ATP-dependent phosphofructokinase / diphosphate-dependent phosphofructokinase: Kole_1014, Kole_1696.
- Pyruvate <=> Phosphoenolpyruvate. ATP + Pyruvate + Orthophosphate <=> AMP + Phosphoenolpyruvate + Diphosphate (R00206, EC 2.7.9.1). Catalysed by pyruvate, orthophosphate dikinase: Kole_1743.
- (S)-Lactate <=> Pyruvate. (S)-Lactate + NAD+ <=> Pyruvate + NADH + H+ (R00703, EC 1.1.1.27). Catalysed by L-lactate dehydrogenase: Kole_0912.
- Ethanol <=> Acetaldehyde. Ethanol + NAD+ <=> Acetaldehyde + NADH + H+ (R00754, EC 1.1.1.1). Catalysed by alcohol dehydrogenase: Kole_1524.
- D-Glucose 1-phosphate <=> alpha-D-Glucose 6-phosphate (R00959, EC 5.4.2.2). Catalysed by phosphoglucomutase: Kole_1918.

Modules complete in this genome
- Glycolysis, core module involving three-carbon compounds (M00002)
- Gluconeogenesis, oxaloacetate => fructose-6P (M00003)
- Glycolysis (Embden-Meyerhof pathway), glucose => pyruvate (M00001)
- Pyruvate oxidation, pyruvate => acetyl-CoA (M00307)
